Amino acid metabolism > degradation > arginine > urease accessory protein activities > urease accessory protein (ureG)
Erigeron canadensis, MapMan bin assignment (PLAZA 5.0)

Identifier: 4.2.1.3.3
Parent bin: Amino acid metabolism > degradation > arginine > urease accessory protein activities

Genes assigned to this bin (1):
- ECA232G4567
